Organism: Zea mays B73
Source: MaizeGDB_E2P2_B73 E2P2 pathway table (computationally predicted pathway/genome database)

Reaction steps:
1. 2 glutathione + hydrogen peroxide => glutathione disulfide + 2 H2O (EC 1.11.1.9)
   enzyme: glutathione peroxidase, encoded by Zm00001eb016270, Zm00001eb074350, Zm00001eb186820, Zm00001eb394400, Zm00001eb429430
   follows step 3
2. 2 glutathione + a hydroperoxy-fatty-acyl-[lipid] => glutathione disulfide + a hydroxy-fatty-acyl-[lipid] + H2O (EC 1.11.1.12)
   enzyme: phospholipid-hydroperoxide glutathione peroxidase, encoded by Zm00001eb074350, Zm00001eb186820, Zm00001eb278300, Zm00001eb429430
   follows step 3
3. glutathione disulfide + NADPH + H+ => 2 glutathione + NADP+ (EC 1.8.1.7)
   enzyme: glutathione-disulfide reductase, encoded by Zm00001eb004790, Zm00001eb105530, Zm00001eb240990, Zm00001eb258600, Zm00001eb360150, Zm00001eb424600
   follows step 1

Genes (12): Zm00001eb016270, Zm00001eb074350, Zm00001eb186820, Zm00001eb394400, Zm00001eb429430, Zm00001eb278300, Zm00001eb004790, Zm00001eb105530, Zm00001eb240990, Zm00001eb258600, Zm00001eb360150, Zm00001eb424600

This is the pathway glutathione-peroxide redox reactions

Identifier: PWY-4081
Pathway class: Reductant Biosynthesis
Evidence in the reference record: computational

Summary (from the reference record of this pathway):
General background: Within their life cycle plants are constantly confronted with the production of reactive oxygen species (ROS) generated in several metabolic processes such as photosynthesis and respiration. Plants have developed a sophisticated defense system including non-enzymatic and highly efficient enzymatic mechanisms to be protected from oxidative damage [PMID 11867229]. Thiols such as the main thiol and reductant in plants glutathione are involved in the detoxification of ROS and related stress factors maintaining the redox balance of the cell (see γ-glutamyl cycle). About the pathway: This pathway shows the reduction of various molecules such as peroxides, or protein-disulfides that are formed from two molecules of glutathione (GSH) and are condensed into the oxidized form of glutathione disulfide (GSSG). The Arabidopsis genome contains a small group of 8 genes encoding for glutathione peroxidases (GLX1-8) which have been shown to be expressed in various cell compartments [PMID 14617062] [PMID 17096689]. Amongst those GLX6 has been demonstrated to catalyze the reduction of hydroperoxides of phospholipids, hence acting as a phospholipid hydroperoxide glutathione peroxidase (PHGPX) (EC 1.11.1.12) in both mitochondria and cytosol [PMID 9511228] [PMID 14617062]. The exact molecular function of most of the remaining glutathione peroxidases remain to be experimentally verified, but it has been suggested that those isoenzymes may function to detoxify hydrogen peroxide using thioredoxin instead of glutathione [PMID 17096689]. The back reaction from GSSG to GSH is catalyzed by glutathione reductase. The gene encoding this enzyme has been identified and characterized in Arabidopsis thaliana. Genomic southern analysis indicates that GR exists as a single copy gene in Arabidopsis thaliana.
